Pathway: Glutathione metabolism - Fuerstiella marisgermanici
KEGG pathway fmr00480
Organism: Fuerstiella marisgermanici (Prokaryotes > Bacteria > Planctomycetota > Fuerstiella)
Genes are placed on KEGG's reference pathway by orthology. The organism may not use every step.
Class: Metabolism > Metabolism of other amino acids

## Glutathione biosynthesis, glutamate => glutathione (module M00118, complete in this genome)
1) L-Glutamate => gamma-L-Glutamyl-L-cysteine. ATP + L-Glutamate + L-Cysteine <=> ADP + Orthophosphate + gamma-L-Glutamyl-L-cysteine (R00894, EC 6.3.2.2). Catalysed by glutamate---cysteine ligase: gshA (Fuma_01853); glutamate---cysteine ligase / carboxylate-amine ligase: ybdK (Fuma_06544).
2) gamma-L-Glutamyl-L-cysteine => Glutathione. ATP + gamma-L-Glutamyl-L-cysteine + Glycine <=> ADP + Orthophosphate + Glutathione (R00497, EC 6.3.2.3). Catalysed by glutathione synthase: gshB (Fuma_03157).

## Further reactions
Glutathione => Glutathione disulfide. Hydrogen peroxide + 2 Glutathione <=> Glutathione disulfide + 2 H2O (R00274, EC 1.11.1.9). Catalysed by glutathione peroxidase: Fuma_05760.
Glutathione => Cys-Gly + L-Glutamate. Glutathione + H2O <=> Cys-Gly + L-Glutamate (R00494, EC 3.4.19.13). Catalysed by gamma-glutamyltranspeptidase / glutathione hydrolase: ggt (Fuma_00886), ywrD (Fuma_04859).
Glutathione + L-Amino acid => (5-L-Glutamyl)-L-amino acid + Cys-Gly. Glutathione + L-Amino acid <=> Cys-Gly + (5-L-Glutamyl)-L-amino acid (R01262, EC 2.3.2.2). Catalysed by gamma-glutamyltranspeptidase / glutathione hydrolase: ggt, ywrD.
R-S-Glutathione => R-S-Cysteinylglycine + L-Glutamate. R-S-Glutathione + H2O <=> R-S-Cysteinylglycine + L-Glutamate (R03916, EC 2.3.2.2). Catalysed by gamma-glutamyltranspeptidase / glutathione hydrolase: ggt, ywrD.
NADP+ => NADPH. Isocitrate + NADP+ <=> 2-Oxoglutarate + CO2 + NADPH + H+ (R00267, EC 1.1.1.42). Catalysed by isocitrate dehydrogenase: icd (Fuma_04626).
NADP+ => NADPH. 6-Phospho-D-gluconate + NADP+ <=> D-Ribulose 5-phosphate + CO2 + NADPH + H+ (R01528, EC 1.1.1.44). Catalysed by 6-phosphogluconate dehydrogenase: gndA (Fuma_05348).
NADP+ => NADPH. beta-D-Glucose 6-phosphate + NADP+ <=> D-Glucono-1,5-lactone 6-phosphate + NADPH + H+ (R02736, EC 1.1.1.363, 1.1.1.49). Catalysed by glucose-6-phosphate 1-dehydrogenase: zwf (Fuma_03763).

## Modules complete in this genome
Glutathione biosynthesis, glutamate => glutathione (M00118)
